A KEGG organism pathway
Organism: Chitinibacter mangrovi (Prokaryotes > Bacteria > Betaproteobacteria > Chitinibacter)
Projected from a reference pathway through KEGG orthologs, so not all of it need apply to this organism.
Only part of this genome's gene assignments is listed here.

Genes
- dnaK (ABHF33_03430): molecular chaperone DnaK [K04043]
- groL (ABHF33_11185): chaperonin GroEL [K04077; EC 5.6.1.7]
- htpG (ABHF33_03260): molecular chaperone HtpG [K04079]

The pathway described above: Integrated stress response (ISR) signaling pathway - Chitinibacter mangrovi
KEGG pathway cmav04156
Class: Cellular Processes > Cell growth and death
